A KEGG organism pathway
Organism: Mycobacterium malmoense (Prokaryotes > Bacteria > Actinomycetota > Mycobacterium)
Genes are placed on KEGG's reference pathway by orthology. The organism may not use every step.

Reaction sequence 1:
(1) L-Glutamate => 4-Aminobutanoate. L-Glutamate <=> 4-Aminobutanoate + CO2 (R00261, EC 4.1.1.15). Catalysed by glutamate decarboxylase: K3U93_04800.
(2) 4-Aminobutanoate <=> Succinate semialdehyde. 4-Aminobutanoate + 2-Oxoglutarate <=> Succinate semialdehyde + L-Glutamate (R01648, EC 2.6.1.19). Catalysed by 4-aminobutyrate aminotransferase / (S)-3-amino-2-methylpropionate transaminase / 5-aminovalerate transaminase: gabT (K3U93_09585).
(3) Succinate semialdehyde => Succinate. Succinate semialdehyde + NAD+ + H2O <=> Succinate + NADH + H+ (R00713, EC 1.2.1.16). Catalysed by succinate-semialdehyde dehydrogenase / glutarate-semialdehyde dehydrogenase: K3U93_02065, K3U93_02100. Alternatively: Succinate semialdehyde + NADP+ + H2O <=> Succinate + NADPH + H+ (R00714, EC 1.2.1.16, 1.2.1.79). Catalysed by succinate-semialdehyde dehydrogenase / glutarate-semialdehyde dehydrogenase: K3U93_02065, K3U93_02100.

Further reactions:
* Acetyl-CoA <=> Acetoacetyl-CoA. 2 Acetyl-CoA <=> CoA + Acetoacetyl-CoA (R00238, EC 2.3.1.9). Catalysed by acetyl-CoA C-acetyltransferase: K3U93_17270, K3U93_17425, K3U93_19150, K3U93_22410, K3U93_22530, K3U93_22620, K3U93_02230, K3U93_03825, K3U93_12685, K3U93_17150.
* (S)-3-Hydroxy-3-methylglutaryl-CoA => Acetoacetate + Acetyl-CoA. (S)-3-Hydroxy-3-methylglutaryl-CoA <=> Acetyl-CoA + Acetoacetate (R01360, EC 4.1.3.4). Catalysed by hydroxymethylglutaryl-CoA lyase: K3U93_06905.
* Acetoacetate => Acetoacetyl-CoA. ATP + Acetoacetate + CoA <=> AMP + Diphosphate + Acetoacetyl-CoA (R01357, EC 6.2.1.16). Catalysed by acetoacetyl-CoA synthetase: K3U93_02820.
* Succinate <=> Fumarate. Quinone + Succinate <=> Hydroquinone + Fumarate (R02164, EC 1.3.5.1). Catalysed by succinate dehydrogenase flavoprotein subunit: K3U93_02255, sdhA (K3U93_05175); succinate dehydrogenase iron-sulfur subunit: K3U93_02250, K3U93_05170; succinate dehydrogenase cytochrome b subunit: sdhC (K3U93_05185); succinate dehydrogenase membrane anchor subunit: K3U93_05180.
* Pyruvate => (S)-2-Acetolactate. (S)-2-Acetolactate + CO2 <=> 2 Pyruvate (R00226, EC 2.2.1.6). Catalysed by acetolactate synthase I/II/III large subunit: K3U93_22355, K3U93_02070, K3U93_04590, K3U93_07555; acetolactate synthase I/III small subunit: ilvN (K3U93_07560).
* Diacetyl => (S)-Acetoin. Diacetyl + NADH + H+ <=> (S)-Acetoin + NAD+ (R09078, EC 1.1.1.304). Catalysed by meso-butanediol dehydrogenase / (S,S)-butanediol dehydrogenase / diacetyl reductase: K3U93_07190.
* (S)-Acetoin <=> (S,S)-Butane-2,3-diol. (S,S)-Butane-2,3-diol + NAD+ <=> (S)-Acetoin + NADH + H+ (R03707, EC 1.1.1.76). Catalysed by meso-butanediol dehydrogenase / (S,S)-butanediol dehydrogenase / diacetyl reductase: K3U93_07190.
* Pyruvate => Acetyl-CoA. 2 Reduced ferredoxin + Acetyl-CoA + CO2 + 2 H+ <=> 2 Oxidized ferredoxin + Pyruvate + CoA (R01196, EC 1.2.7.1, 1.2.7.11). Catalysed by 2-oxoglutarate/2-oxoacid ferredoxin oxidoreductase subunit alpha: K3U93_16240; 2-oxoglutarate/2-oxoacid ferredoxin oxidoreductase subunit beta: K3U93_16235; pyruvate-ferredoxin/flavodoxin oxidoreductase: nifJ (K3U93_06370).
* Butanal => Butanoyl-CoA. Butanal + CoA + NAD+ <=> Butanoyl-CoA + NADH + H+ (R01172, EC 1.2.1.10). Catalysed by acetaldehyde dehydrogenase: K3U93_22475.
* Crotonoyl-CoA <=> (S)-3-Hydroxybutanoyl-CoA. (S)-3-Hydroxybutanoyl-CoA <=> Crotonoyl-CoA + H2O (R03026, EC 4.2.1.17). Catalysed by enoyl-CoA hydratase: K3U93_19170, K3U93_16585, K3U93_10370, K3U93_07380, K3U93_16450; 3-hydroxyacyl-CoA dehydrogenase / enoyl-CoA hydratase / 3-hydroxybutyryl-CoA epimerase: K3U93_03830.
* (S)-3-Hydroxybutanoyl-CoA <=> Acetoacetyl-CoA. (S)-3-Hydroxybutanoyl-CoA + NAD+ <=> Acetoacetyl-CoA + NADH + H+ (R01975, EC 1.1.1.35). Catalysed by 3-hydroxyacyl-CoA dehydrogenase / enoyl-CoA hydratase / 3-hydroxybutyryl-CoA epimerase: K3U93_03830.
* (S)-3-Hydroxybutanoyl-CoA <=> Acetoacetyl-CoA. (S)-3-Hydroxybutanoyl-CoA + NADP+ <=> Acetoacetyl-CoA + NADPH + H+ (R01976, EC 1.1.1.157). Catalysed by 3-hydroxybutyryl-CoA dehydrogenase: K3U93_21045, K3U93_01295, K3U93_03195.
* (S)-3-Hydroxybutanoyl-CoA <=> (R)-3-Hydroxybutanoyl-CoA (R03276, EC 5.1.2.3). Catalysed by 3-hydroxyacyl-CoA dehydrogenase / enoyl-CoA hydratase / 3-hydroxybutyryl-CoA epimerase: K3U93_03830.
* meso-2,3-Butanediol <=> (R)-Acetoin. meso-2,3-Butanediol + NAD+ <=> (R)-Acetoin + NADH + H+ (R10505, EC 1.1.1.-). Catalysed by meso-butanediol dehydrogenase / (S,S)-butanediol dehydrogenase / diacetyl reductase: K3U93_07190.

Name of this pathway: Butanoate metabolism - Mycobacterium malmoense
KEGG pathway mmam00650
Class: Metabolism > Carbohydrate metabolism

Modules complete in this genome:
* GABA (gamma-Aminobutyrate) shunt (M00027)
